UDP-alpha-D-xylose biosynthesis in Cupriavidus alkaliphilus

Class: Nucleotide-sugar biosynthesis. Proteins placed by automatic annotation (unreviewed entries).

Other members. Genes: FHX61_003312 (A0A7W4VBN4)
